Pathway: Streptomycin biosynthesis - Serratia nematodiphila
KEGG pathway snem00521
Organism: Serratia nematodiphila (Prokaryotes > Bacteria > Enterobacteria > Serratia)
Derived from the reference map by orthology, which does not show that the pathway is active here.
Class: Metabolism > Biosynthesis of other secondary metabolites

Streptomycin is an aminocyclitol-aminoglycoside antibiotic produced by Streptomyces griseus. Streptomycin consists of aminocyclitol (streptidine), 6-deoxyhexose (streptose), and N-methyl-L-glucosamine moieties, which are formed by independent biosynthetic pathways. All of the moieties are derived from D-glucose. The streptidine moiety is synthesized via myo-inositol, which is then oxidized at C-1 and transaminated to give scyllo-inosamine. After phosphorylation, the compound is transamidinated by arginine. The same procedure is repeated at the C-3 position. The streptose moiety is made from D-glucose via a dTDP-glucose pathway. The exact biosynthetic route for the N-methyl-L-glucosamine moiety is unknown, though the biosynthetic gene cluster have been proposed.

dTDP-L-Rha biosynthesis, Glc-1P => dTDP-L-Rha (module M00793, partly present)
Step 1: D-Glucose 1-phosphate => dTDP-glucose. dTTP + D-Glucose 1-phosphate <=> Diphosphate + dTDP-glucose (R02328, EC 2.7.7.24). Catalysed by glucose-1-phosphate thymidylyltransferase: rfbA (NLX84_00575), rfbA (NLX84_02465).
Step 2: dTDP-glucose => dTDP-4-oxo-6-deoxy-D-glucose. dTDP-glucose <=> dTDP-4-oxo-6-deoxy-D-glucose + H2O (R06513, EC 4.2.1.46). Catalysed by dTDP-glucose 4,6-dehydratase: rffG (NLX84_00570), rffG (NLX84_02460).
Step 3: dTDP-4-oxo-6-deoxy-D-glucose => dTDP-4-dehydro-beta-L-rhamnose. Reaction R06514. No gene is listed for this step.
Step 4: dTDP-4-dehydro-beta-L-rhamnose => dTDP-L-rhamnose. Reaction R02777. No gene is listed for this step.

Further reactions
* D-Glucose 1-phosphate <=> D-Glucose 6-phosphate (R08639, EC 5.4.2.2). Catalysed by phosphoglucomutase: pgm (NLX84_05990).
* 1D-myo-Inositol 3-phosphate => myo-Inositol. 1D-myo-Inositol 3-phosphate + H2O <=> myo-Inositol + Orthophosphate (R01187, EC 3.1.3.25). Catalysed by myo-inositol-1(or 4)-monophosphatase: NLX84_12695, suhB (NLX84_18735).
* myo-Inositol => 2,4,6/3,5-Pentahydroxycyclohexanone. myo-Inositol + NAD+ <=> 2,4,6/3,5-Pentahydroxycyclohexanone + NADH + H+ (R01183, EC 1.1.1.18). Catalysed by myo-inositol 2-dehydrogenase / D-chiro-inositol 1-dehydrogenase: NLX84_23645.
* D-Glucose => D-Glucose 6-phosphate. ATP + D-Glucose <=> ADP + D-Glucose 6-phosphate (R00299, EC 2.7.1.2). Catalysed by glucokinase: glk (NLX84_17715).

Compounds on the reference map, across all species
D-Glucose; D-Glucose 6-phosphate; D-Glucose 1-phosphate; myo-Inositol; Streptomycin; dTDP-4-dehydro-beta-L-rhamnose; 2,4,6/3,5-Pentahydroxycyclohexanone; dTDP-glucose; Streptidine 6-phosphate; Streptomycin 6-phosphate; 1-Amino-1-deoxy-scyllo-inositol; Dihydrostreptomycin 6-phosphate; 1-Amino-1-deoxy-scyllo-inositol 4-phosphate; 1-Guanidino-1-deoxy-scyllo-inositol 4-phosphate; 1D-1-Guanidino-3-amino-1,3-dideoxy-scyllo-inositol; dTDP-L-rhamnose; dTDP-L-dihydrostreptose; 1D-myo-Inositol 3-phosphate; 1-Guanidino-1-deoxy-scyllo-inositol; 1D-1-Guanidino-1-deoxy-3-dehydro-scyllo-inositol; O-(1->4)-alpha-L-Dihydrostreptosyl-streptidine 6-phosphate; NDP-N-methyl-L-glucosamine; N1-Amidinostreptamine 6-phosphate; dTDP-4-oxo-6-deoxy-D-glucose

Related pathways
* Polyketide sugar unit biosynthesis
